One subsystem of EMBL GEMs Acholeplasma brassicae O502, a genome-scale metabolic model of Acholeplasma brassicae O502: 69 reactions and 39 genes.
The model file names no subsystems; reactions are grouped by the subsystem or pathway that their identifiers have in BiGG, VMH, KEGG or MetaCyc, so a group may be only a fragment of its pathway.

reaction | equation | compartment | EC | gene rule | PMID
Adenylate kinase | AMP + ATP <=> 2 ADP | cytosol | 2.7.4.3 | WP_030004138.1 | -
Cytidylate kinase (CMP) | ATP + CMP <=> ADP + CDP | cytosol | 2.7.4.25 | WP_030004884.1 | -
Ribonucleoside-diphosphate reductase (CDP) | CDP + Reduced thioredoxin => DCDP + H2O + Oxidized thioredoxin | cytosol | 1.17.4.1 | WP_052591398.1 | -
Cytidylate kinase (dCMP) | ATP + DCMP <=> ADP + DCDP | cytosol | 2.7.4.25 | WP_030004884.1 | -
Deoxyadenylate kinase | ATP + DAMP <=> ADP + DADP | cytosol | 2.7.4.3 | WP_030004138.1 or WP_084232888.1 | -
Deoxyguanylate kinase (dGMP:ATP) | ATP + DGMP <=> ADP + DGDP | cytosol | 2.7.4.8 | WP_030004473.1 | -
Diguanylate cyclase | 2 GTP => 2 Diphosphate + Cyclic diguanosine monophosphate | cytosol | - | WP_030004833.1 or WP_030004844.1 or WP_030005039.1 or WP_030005086.1 or WP_030005191.1 or WP_030005363.1 or WP_030005365.1 or WP_030005536.1 or WP_052591263.1 | -
GTP amine hydrolysis (spontaneous) | GTP + H+ + H2O => Ammonium + XTP | cytosol | - | none (spontaneous) | -
Nucleoside triphosphate pyrophosphorylase (xtp) | H2O + XTP => H+ + Diphosphate + Xanthosine 5'-phosphate | cytosol | 3.6.1.66 | WP_030004877.1 | -
5'-nucleotidase (XMP) | H2O + Xanthosine 5'-phosphate => Phosphate + Xanthosine | cytosol | 3.1.3.5 | WP_084232920.1 | -
Purine-nucleoside phosphorylase (Xanthosine) | Phosphate + Xanthosine <=> Alpha-D-Ribose 1-phosphate + Xanthine | cytosol | 2.4.2.1 | WP_030005167.1 | -
Purine-nucleoside phosphorylase (Adenosine) | Adenosine + Phosphate <=> Adenine + Alpha-D-Ribose 1-phosphate | cytosol | 2.4.2.1 | WP_030005167.1 or WP_052591460.1 | -
Adenine phosphoribosyltransferase | Adenine + 5-Phospho-alpha-D-ribose 1-diphosphate => AMP + Diphosphate | cytosol | 2.4.2.8 | WP_030004691.1 | -
Purine-nucleoside phosphorylase (Deoxyadenosine) | Deoxyadenosine + Phosphate <=> 2-Deoxy-D-ribose 1-phosphate + Adenine | cytosol | 2.4.2.1 | WP_030005167.1 or WP_052591460.1 | -
Deoxyuridine phosphorylase | Deoxyuridine + Phosphate <=> 2-Deoxy-D-ribose 1-phosphate + Uracil | cytosol | 2.4.2.4 | WP_030004667.1 or WP_052591460.1 | -
Purine-nucleoside phosphorylase (Deoxyguanosine) | Deoxyguanosine + Phosphate <=> 2-Deoxy-D-ribose 1-phosphate + Guanine | cytosol | 2.4.2.4 | WP_030005167.1 | -
Purine-nucleoside phosphorylase (Deoxyinosine) | Deoxyinosine + Phosphate <=> 2-Deoxy-D-ribose 1-phosphate + Hypoxanthine | cytosol | 2.4.2.4 | WP_030005167.1 | -
Thymidine phosphorylase | Phosphate + Thymidine <=> 2-Deoxy-D-ribose 1-phosphate + Thymine | cytosol | 2.4.2.4 | WP_030004667.1 | -
Hypoxanthine phosphoribosyltransferase (Hypoxanthine) | Hypoxanthine + 5-Phospho-alpha-D-ribose 1-diphosphate => IMP + Diphosphate | cytosol | 2.4.2.8 | WP_030005506.1 | -
5'-nucleotidase (IMP) | H2O + IMP => Inosine + Phosphate | cytosol | 3.1.3.5 | WP_084232920.1 | -
Inosine hydrolase | H2O + Inosine => Hypoxanthine + D-Ribose | cytosol | 3.2.2.8 | WP_030004074.1 | -
Purine-nucleoside phosphorylase (Inosine) | Inosine + Phosphate <=> Hypoxanthine + Alpha-D-Ribose 1-phosphate | cytosol | 2.4.2.15 | WP_030005167.1 | -
Purine-nucleoside phosphorylase (Guanosine) | Guanosine + Phosphate <=> Guanine + Alpha-D-Ribose 1-phosphate | cytosol | 2.4.2.15 | WP_030005167.1 | -
Guanine phosphoribosyltransferase | Guanine + 5-Phospho-alpha-D-ribose 1-diphosphate => GMP + Diphosphate | cytosol | 2.4.2.8 | WP_030004691.1 or WP_030005506.1 | -
Guanylate kinase (GMP:ATP) | ATP + GMP <=> ADP + GDP | cytosol | 2.7.4.8 | WP_030004473.1 | -
5'-nucleotidase (GMP) | GMP + H2O => Guanosine + Phosphate | cytosol | 3.1.3.5 | WP_084232920.1 | -
Pyrimidine-nucleoside phosphorylase (uracil) | Phosphate + Uridine <=> Alpha-D-Ribose 1-phosphate + Uracil | cytosol | 2.4.2.3 | WP_030004667.1 | -
Uracil phosphoribosyltransferase | 5-Phospho-alpha-D-ribose 1-diphosphate + Uracil => Diphosphate + UMP | cytosol | 2.4.2.9 | WP_030004086.1 or WP_030004211.1 | -
5'-nucleotidase (UMP) | H2O + UMP => Phosphate + Uridine | cytosol | 3.1.3.5 | WP_084232920.1 | -
Uridine kinase  ATPUridine | ATP + Uridine => ADP + H+ + UMP | cytosol | 2.7.1.48 | WP_030005197.1 or WP_084232925.1 | -
UMP kinase | ATP + UMP <=> ADP + UDP | cytosol | 2.7.4.4 | WP_030004884.1 or WP_030005207.1 | -
Uridine kinase (GTP:Uridine) | GTP + Uridine => GDP + H+ + UMP | cytosol | 2.7.1.48 | WP_030005197.1 or WP_084232925.1 | -
Xanthosine hydrolase | H2O + Xanthosine => D-Ribose + Xanthine | cytosol | 3.2.2.1 | WP_030004074.1 | -
Linear diguanylate phosphodiesterase | H2O + 5-Phosphoguanylyl(3->5)guanosine => 2 GMP + H+ | cytosol | - | - | -
Nucleoside-diphosphate kinase (ATP:UDP) | ATP + UDP <=> ADP + UTP | cytosol | 2.7.4.6 | - | -
Ribonucleoside triphosphate reductase  UTP | Reduced thioredoxin + UTP => DUTP + H2O + Oxidized thioredoxin | cytosol | 1.17.4.2 | WP_030004783.1 or WP_030005503.1 | -
DUTP diphosphatase | DUTP + H2O => DUMP + H+ + Diphosphate | cytosol | 3.6.1.23 | WP_030005213.1 | -
5'-nucleotidase (dUMP) | DUMP + H2O => Deoxyuridine + Phosphate | cytosol | 3.1.3.89 | WP_084232920.1 | -
Deoxyuridine kinase (ATP:Deoxyuridine) | ATP + Deoxyuridine => ADP + DUMP + H+ | cytosol | 2.7.1.21 | WP_030004100.1 | -
Thymidylate synthase | DUMP + 5,10-Methylenetetrahydrofolate => 7,8-Dihydrofolate + DTMP | cytosol | 2.1.1.45 | WP_030004663.1 or WP_030004805.1 | -
DTMP kinase | ATP + DTMP <=> ADP + DTDP | cytosol | 2.7.4.9 | WP_030004154.1 | -
Nucleoside-diphosphate kinase (ATP:dTDP) | ATP + DTDP <=> ADP + DTTP | cytosol | 2.7.4.6 | - | -
5'-nucleotidase (dTMP) | DTMP + H2O => Phosphate + Thymidine | cytosol | 3.1.3.89 | WP_084232920.1 | -
Thymidine kinase (ATP:thymidine) | ATP + Thymidine => ADP + DTMP + H+ | cytosol | 2.7.1.21 | WP_030004100.1 | -
Uridylate kinase (dUMP) | ATP + DUMP <=> ADP + DUDP | cytosol | 2.7.4.9 | WP_030004154.1 or WP_030004884.1 or WP_030005207.1 | -
Nicotinate-nucleotide adenylyltransferase | ATP + H+ + Nicotinate D-ribonucleotide <=> Deamino-NAD+ + Diphosphate | cytosol | 2.7.7.18 | WP_084232953.1 | -
5'-nucleotidase (dCMP) | DCMP + H2O => Deoxycytidine + Phosphate | cytosol | 3.1.3.89 | WP_084232920.1 | -
Deoxycytidine deaminase | Deoxycytidine + H+ + H2O => Deoxyuridine + Ammonium | cytosol | 3.5.4.5 | WP_030004594.1 | -
5'-nucleotidase (CMP) | CMP + H2O => Cytidine + Phosphate | cytosol | 3.1.3.91 | WP_084232920.1 | -
Cytidine deaminase | Cytidine + H+ + H2O => Ammonium + Uridine | cytosol | 3.5.4.5 | WP_030004594.1 | -
ATP:cytidine 5'-phosphotransferase | ATP + Cytidine => ADP + CMP + H+ | cytosol | 2.7.1.48 | WP_030005197.1 | -
Cytidine kinase (GTP) | Cytidine + GTP => CMP + GDP + H+ | cytosol | 2.7.1.48 | WP_030005197.1 or WP_084232925.1 | -
5'-nucleotidase (dAMP) | DAMP + H2O => Deoxyadenosine + Phosphate | cytosol | 3.1.3.89 | WP_084232920.1 | -
5'-nucleotidase (AMP) | AMP + H2O => Adenosine + Phosphate | cytosol | 3.1.3.5 | WP_084232920.1 | -
5'-nucleotidase (dGMP) | DGMP + H2O => Deoxyguanosine + Phosphate | cytosol | 3.1.3.89 | WP_084232920.1 | -
Nucleoside-triphosphatase (ITP) | H2O + ITP => H+ + IDP + Phosphate | cytosol | 3.6.1.5 | WP_084232985.1 | -
Nucleoside-triphosphatase (GTP) | GTP + H2O => GDP + H+ + Phosphate | cytosol | 3.6.5.6 | WP_084232985.1 | -
Nucleoside-triphosphatase (CTP) | CTP + H2O => CDP + H+ + Phosphate | cytosol | 3.6.1.5 | WP_084232985.1 | -
3',5'-cyclic-nucleotide phosphodiesterase | CAMP + H2O => AMP + H+ | cytosol | 3.1.4.53 | WP_030004834.1 or WP_084232897.1 | -
Pyruvate kinase(3) | GDP + H+ + Phosphoenolpyruvate => GTP + Pyruvate | cytosol | 2.7.1.40 | - | -
Ribonucleoside-diphosphate reductase (ADP) | ADP + Reduced thioredoxin => DADP + H2O + Oxidized thioredoxin | cytosol | 1.17.4.1 | WP_052591398.1 | -
Ribonucleoside-diphosphate reductase (GDP) | GDP + Reduced thioredoxin => DGDP + H2O + Oxidized thioredoxin | cytosol | 1.17.4.1 | WP_052591398.1 | -
Ribonucleoside-diphosphate reductase (UDP) | Reduced thioredoxin + UDP => DUDP + H2O + Oxidized thioredoxin | cytosol | 1.17.4.1 | WP_052591398.1 | -
Ribonucleoside triphosphate reductase  ATP | ATP + Reduced thioredoxin => DATP + H2O + Oxidized thioredoxin | cytosol | 1.17.4.2 | WP_030004783.1 or WP_030005503.1 | -
DATP amine hydrolysis (spontaneous) | DATP + H+ + H2O => DITP + Ammonium | cytosol | - | none (spontaneous) | -
Nucleoside triphosphate pyrophosphorylase (ditp) | DITP + H2O => DIMP + H+ + Diphosphate | cytosol | 3.6.1.66 | WP_030004877.1 | -
5'-nucleotidase (dIMP) | DIMP + H2O => Deoxyinosine + Phosphate | cytosol | - | WP_084232920.1 | -
Ribonucleoside triphosphate reductase  GTP | GTP + Reduced thioredoxin => DGTP + H2O + Oxidized thioredoxin | cytosol | 1.17.4.2 | WP_030004783.1 or WP_030005503.1 | -
Ribonucleoside triphosphate reductase  CTP | CTP + Reduced thioredoxin => DCTP + H2O + Oxidized thioredoxin | cytosol | 1.17.4.2 | WP_030004783.1 or WP_030005503.1 | -

Subsystem: Nucleotide Salvage Pathway